Lipid A biosynthesis in [Leptolyngbya] sp. PCC 7376

Genome GCF_000316605.1 (Cyanobacteriota); 4 of 9 orthologous groups present.

- LpxA, Acyl-[acyl carrier protein]--UDP-N-acetylglucosamine O-acyltransferase (COG1043; EC 2.3.1.129): LEPTO7376_RS06265 (WP_015133370.1, 265 aa)
- LpxC, UDP-3-O-acyl-N-acetylglucosamine deacetylase (COG0774; EC 3.5.1.108): LEPTO7376_RS15295 (WP_015135067.1, 276 aa)
- LpxD, UDP-3-O-[3-hydroxymyristoyl] glucosamine N-acyltransferase (COG1044; EC 2.3.1.191): LEPTO7376_RS00885 (WP_015132409.1, 222 aa), LEPTO7376_RS04965 (WP_015133131.1, 339 aa)
- LpxB, Lipid A disaccharide synthetase (COG0763; EC 2.4.1.182): LEPTO7376_RS06260 (WP_015133369.1, 401 aa), LEPTO7376_RS19785 (WP_015135827.1, 415 aa)
Not found in this genome: LpxK (COG1663), KdsA (COG2877), KdsB (COG1212), KdtA (COG1519), LpxP (COG1560)
